83262.18 (emmamglass/ProbioticsAndWomensHealth): Methane metabolism
Organism: Mycobacteroides immunogenum
17 reactions and 34 genes.
The model file names no subsystems; reactions are grouped by the subsystem or pathway that their identifiers have in BiGG, VMH, KEGG or MetaCyc, so a group may be only a fragment of its pathway.
Gene identifiers with a prefix, such as mhi:Mhar_0798, appear to be sequence matches in KEGG and can belong to other species.

reaction | equation | compartment | EC | gene rule | PMID
rxn07849_c: rxn07849 | Formylmethanofuran + H2O <-> Methanofuran + Formate | cytosol | 1.2.99.5 | mhi:Mhar_0798 | -
rxn38706_c: S-FORMYLGLUTATHIONE-HYDROLASE-RXN | S-Formylglutathione + H2O <-> GSH + Formate + H+ | cytosol | 3.1.2.12 | pfla:Pflav_041050 | -
rxn32015_c: S-(Hydroxymethyl)Glutathione Synthase | GSH + Formaldehyde <-> S-(Hydroxymethyl)glutathione | cytosol | 4.4.1.22 | mamo:A6B35_25035 | -
rxn38970_c: RXN-2962 | NAD + S-(Hydroxymethyl)glutathione <-> NADH + H+ + S-Formylglutathione | cytosol | 1.-.-.-, 1.1.1.284 | rrz:CS378_05535 or miz:BAB75_25760 | -
rxn33750_c: Formate dehydrogenase (NADP+) | NADP + Formate -> NADPH + CO2 | cytosol | 1.17.1.10, 1.2.1.43 | dgi:Desgi_3847 | -
rxn03126_c: Coenzyme B:coenzyme M:methanophenazine oxidoreductase | CoM-S-S-CoB + Dihydromethanophenazine <-> HTP + Methanophenazine + CoM | cytosol | 1.8.98.1 | nsd:BST91_05265 | -
rxn01160_c: Methylamine:L-glutamate N-methyltransferase | Methanamine + L-Glutamate <-> N-Methyl-L-glutamate + NH3 | cytosol | 2.1.1.21 | miz:BAB75_26800 | -
rxn31335_c: Fructose-Bisphosphate Aldolase, Putative | Glycerone-phosphate + Glyceraldehyde3-phosphate <-> D-fructose-1,6-bisphosphate | cytosol | 4.1.2.13 | miz:BAB75_24405 | -
rxn31218_c: Fructose-1,6-Bisphosphatase, Putative / D-Fructose-1,6-Bisphosphate 1-Phosphohydrolase, Putative / Fbpase, Putative | D-fructose-1,6-bisphosphate + H2O <-> Phosphate + D-fructose-6-phosphate | cytosol | 3.1.3.11 | miz:BAB75_06755 | -
rxn34257_c: Phosphofructokinase | ATP + D-fructose-6-phosphate <-> ADP + H+ + D-fructose-1,6-bisphosphate | cytosol | 2.7.1.11 | miz:BAB75_17775 | -
rxn16233_c: 4-hydroxyphenylpyruvate:5-amino-6-(D-ribitylamino)uracil 4-hydroxybenzyltransferase | H2O + 2 S-Adenosyl-L-methionine + p-hydroxyphenylpyruvate + 4--1-D-Ribitylamino-5-aminouracil -> NH3 + 2 L-Methionine + 3 H+ + Oxalate + 2 5'-Deoxyadenosine + 7,8-didemethyl-8-hydroxy-5-deazariboflavin | cytosol | 2.5.1.77 | mab:MAB_1319 | -
rxn16235_c: (2S)-Lactyl-2-Diphospho-5'-Guanosine:7,8-Didemethyl-8-Hydroxy-5-Deazariboflavin Lactylphosphotransferase | 7,8-didemethyl-8-hydroxy-5-deazariboflavin + lactyl-(2)-diphospho-(5')-guanosine -> 10-[(2S,3S,4R)-5-{[(1S)-1-carboxylatoethyl phosphonato]oxy}-2,3,4-trihydroxypentyl]-8-hydroxy- 2,4-dioxo-2H,3H,4H,10H-pyrimido[4,5-b]quinolin-3-ide + H+ + GMP | cytosol | 2.7.8.28 | miz:BAB75_20515 | -
rxn16236_c: L-glutamate:coenzyme F420-0 ligase (GDP-forming) | L-Glutamate + GTP + 10-[(2S,3S,4R)-5-{[(1S)-1-carboxylatoethyl phosphonato]oxy}-2,3,4-trihydroxypentyl]-8-hydroxy- 2,4-dioxo-2H,3H,4H,10H-pyrimido[4,5-b]quinolin-3-ide -> Coenzyme F420-1 + Phosphate + GDP + H+ | cytosol | 6.3.2.31 | rrd:RradSPS_0882 or miz:BAB75_20520 | -
rxn16237_c: L-glutamate:coenzyme F420-1 ligase (GDP-forming) | Coenzyme F420-1 + L-Glutamate + GTP -> Phosphate + GDP + H+ + Coenzyme F420 | cytosol | 6.3.2.34 | rrd:RradSPS_0882 or miz:BAB75_20520 | -
rxn03085_c: 5,10-Methylenetetrahydromethanopterin:coenzyme-F420 oxidoreductase | Reduced coenzyme F420 + 5,10-Methylenetetrahydromethanopterin <-> Coenzyme F420 + 5-Methyl-H4MPT + H+ | cytosol | 1.5.98.2, 1.5.99.11 | cet:B8281_01045 or sti:Sthe_2316 or barc:AOA65_0782 or tcu:Tcur_0507 or mdx:BTO20_23080 or fal:FRAAL4875 or bsol:FSW04_00070 or harc:HARCEL1_05640 or hxa:Halxa_3407 or sls:SLINC_2815 or nca:Noca_1630 or mjh:JH146_0139 or gru:GCWB2_11310 or mva:Mvan_0261 or abai:IMCC26256_111288 or halm:FCF25_00710 or salr:FQU85_08510 | -
rxn15964_c: 5,10-methylenetetrahydromethanopterin:glycine hydroxymethyltransferase | H4MPT + L-Serine <-> H2O + Glycine + 5,10-Methylenetetrahydromethanopterin | cytosol | 2.1.2.-, 2.1.2.1 | miz:BAB75_06720 | -
rxn16234_c: GTP:2-phospho-L-lactate guanylyltransferase | (2S)-2-(phosphonatooxy)propanoate + GTP <-> PPi + lactyl-(2)-diphospho-(5')-guanosine | cytosol | 2.7.7.68 | miz:BAB75_17560 | -

Genes: cet:B8281_01045, sti:Sthe_2316, barc:AOA65_0782, tcu:Tcur_0507, mdx:BTO20_23080, fal:FRAAL4875, bsol:FSW04_00070, harc:HARCEL1_05640, hxa:Halxa_3407, sls:SLINC_2815, nca:Noca_1630, mjh:JH146_0139, gru:GCWB2_11310, mva:Mvan_0261, abai:IMCC26256_111288, halm:FCF25_00710, salr:FQU85_08510, mhi:Mhar_0798, miz:BAB75_06755, mamo:A6B35_25035, pfla:Pflav_041050, miz:BAB75_20515, nsd:BST91_05265, miz:BAB75_26800, rrd:RradSPS_0882, miz:BAB75_20520, dgi:Desgi_3847, miz:BAB75_24405, mab:MAB_1319, rrz:CS378_05535, miz:BAB75_25760, miz:BAB75_06720, miz:BAB75_17560, miz:BAB75_17775